Complex: Predicted complex HNRNPC-PABPC4L
Organism: Homo sapiens
Complex Portal accession: CPX-21765

Components:
1. HNRNPC (Heterogeneous nuclear ribonucleoproteins C1/C2, UniProt P07910)
2. PABPC4L (Polyadenylate-binding protein 4-like, UniProt P0CB38)

hu.MAP: huMAP3_04555.1
Evidence: machine learning method evidence used in automatic assertion (ECO:0008004)